LPS lipid A biosynthesis in Flagellimonas chongwuensis

Class: Bacterial outer membrane biogenesis. Proteins placed by automatic annotation (unreviewed entries).

Member: UDP-3-O-(3-hydroxymyristoyl)glucosamine N-acyltransferase (EC 2.3.1.191). Genes: lpxD (GUA46_07410, A0A850NDT2)
  a UDP-3-O-[(3R)-3-hydroxyacyl]-alpha-D-glucosamine + a (3R)-hydroxyacyl-[ACP] = a UDP-2-N,3-O-bis[(3R)-3-hydroxyacyl]-alpha-D-glucosamine + holo-[ACP] + H(+) [RHEA:53836]
